GDP-L-fucose biosynthesis via de novo pathway in Paracellulophaga tyrosinoxydans

Class: Nucleotide-sugar biosynthesis. Proteins placed by automatic annotation (unreviewed entries).

Sub-pathway: GDP-L-fucose from GDP-alpha-D-mannose
Step 2 of 2: GDP-L-fucose synthase (EC 1.1.1.271). Genes: fcl (SAMN05660703_2150, A0A1W2ARV2)
  GDP-beta-L-fucose + NADP(+) = GDP-4-dehydro-alpha-D-rhamnose + NADPH + H(+) [RHEA:18885]
